L-homocysteine biosynthesis in Drosophila erecta

Class: Amino-acid biosynthesis. Proteins placed by automatic annotation (unreviewed entries).

Sub-pathway: L-homocysteine from S-adenosyl-L-homocysteine
Step 1 of 1: adenosylhomocysteinase (EC 3.13.2.1). Genes: Dere\GG14500 (Dere_GG14500, B3NEZ6), Dere\GG17878 (Dere_GG17878, B3NTL4), Dere\GG16804 (Dere_GG16804, B3NZB0)
  S-adenosyl-L-homocysteine + H2O = L-homocysteine + adenosine [RHEA:21708]
